Organism: Bacteriovorax stolpii. Proteins placed by automatic annotation (unreviewed entries).

Sub-pathway: 1,4-dihydroxy-2-naphthoate from chorismate
Step 2 of 7: 2-succinyl-5-enolpyruvyl-6-hydroxy-3-cyclohexene-1-carboxylic-acid synthase (EC 2.2.1.9). Genes: menD (C0V70_09150, A0A2K9NS01)
  isochorismate + 2-oxoglutarate + H(+) = 5-enolpyruvoyl-6-hydroxy-2-succinyl-cyclohex-3-ene-1-carboxylate + CO2 [RHEA:25593]
Step 6 of 7: 1,4-dihydroxy-2-naphthoyl-CoA synthase (EC 4.1.3.36). Genes: menB (C0V70_05545, A0A2K9NS51)
  2-succinylbenzoyl-CoA + H(+) = 1,4-dihydroxy-2-naphthoyl-CoA + H2O [RHEA:26562]

Pathway: 1,4-dihydroxy-2-naphthoate biosynthesis (quinol/quinone metabolism) in Bacteriovorax stolpii.
